Organism: Secale cereale
Source: MapMan bin assignment (PLAZA 5.0)

Subgroup 1 (114):
GWHGASIY000747, GWHGASIY002938, GWHGASIY003876, GWHGASIY003895, GWHGASIY003896, GWHGASIY003898, GWHGASIY003905, GWHGASIY003906, GWHGASIY003907, GWHGASIY003918, GWHGASIY003919, GWHGASIY004560, GWHGASIY004562, GWHGASIY004798, GWHGASIY005103, GWHGASIY005212, GWHGASIY005268, GWHGASIY005269, GWHGASIY005270, GWHGASIY005271, GWHGASIY005286, GWHGASIY005397, GWHGASIY005472, GWHGASIY006482, GWHGASIY006483,
GWHGASIY006484, GWHGASIY007248, GWHGASIY007250, GWHGASIY007484, GWHGASIY007697, GWHGASIY007699, GWHGASIY008393, GWHGASIY008561, GWHGASIY009289, GWHGASIY010158, GWHGASIY010581, GWHGASIY011080, GWHGASIY011307, GWHGASIY011308, GWHGASIY011409, GWHGASIY013739, GWHGASIY013742, GWHGASIY013796, GWHGASIY014625, GWHGASIY015040, GWHGASIY015052, GWHGASIY015233, GWHGASIY015238, GWHGASIY015389, GWHGASIY015542,
GWHGASIY015867, GWHGASIY015875, GWHGASIY015889, GWHGASIY015945, GWHGASIY016400, GWHGASIY016401, GWHGASIY016403, GWHGASIY016404, GWHGASIY016405, GWHGASIY016406, GWHGASIY016436, GWHGASIY016620, GWHGASIY018115, GWHGASIY018613, GWHGASIY018623, GWHGASIY019331, GWHGASIY019348, GWHGASIY019861, GWHGASIY019968, GWHGASIY020407, GWHGASIY020899, GWHGASIY021888, GWHGASIY021889, GWHGASIY022149, GWHGASIY024586,
GWHGASIY024599, GWHGASIY025049, GWHGASIY025483, GWHGASIY025484, GWHGASIY025485, GWHGASIY026350, GWHGASIY026370, GWHGASIY026371, GWHGASIY026770, GWHGASIY027711, GWHGASIY028084, GWHGASIY028167, GWHGASIY028350, GWHGASIY029748, GWHGASIY029801, GWHGASIY030787, GWHGASIY030789, GWHGASIY031395, GWHGASIY032317, GWHGASIY032869, GWHGASIY033048, GWHGASIY033425, GWHGASIY035446, GWHGASIY035630, GWHGASIY035793,
GWHGASIY035794, GWHGASIY035795, GWHGASIY035796, GWHGASIY035797, GWHGASIY035801, GWHGASIY035803, GWHGASIY036251, GWHGASIY036695, GWHGASIY038941, GWHGASIY039282, GWHGASIY039806, GWHGASIY039877, GWHGASIY041841, GWHGASIY042152

Subgroup 2 (7):
GWHGASIY002415, GWHGASIY004382, GWHGASIY004385, GWHGASIY014328, GWHGASIY015788, GWHGASIY037564, GWHGASIY043340

MapMan bin: RNA biosynthesis > transcriptional regulation > WRKY transcription factor activity
Identifier: 15.5.22
Parent bin: RNA biosynthesis > transcriptional regulation
Child terms with annotated genes: RNA biosynthesis > transcriptional regulation > WRKY transcription factor activity > transcription factor (WRKY) (114); RNA biosynthesis > transcriptional regulation > WRKY transcription factor activity > WRKY-regulatory transcriptional co-factor (VQ) (7)
